EMBL GEMs Roseivirga seohaensis SW 152: Glycerophospholipid metabolism
Organism: Roseivirga seohaensis SW 152
92 reactions and 12 genes.
The model file names no subsystems; reactions are grouped by the subsystem or pathway that their identifiers have in BiGG, VMH, KEGG or MetaCyc, so a group may be only a fragment of its pathway.

1. 2-acyl-glycerophospho-ethanolamine acyltransferase (n-C14:1)
   2-Acyl-sn-glycero-3-phosphoethanolamine (n-C14:1) + ATP + Tetradecenoate (n-C14:1) => AMP + Phosphatidylethanolamine (ditetradec-7-enoyl, n-C14:1) + Diphosphate  (cytosol)

2. 2-acyl-glycerophospho-glycerol acyltransferase (n-C12:0)
   2-Acyl-sn-glycero-3-phosphoglycerol (n-C12:0) + ATP + Dodecanoate (n-C12:0) => AMP + Phosphatidylglycerol (didodecanoyl, n-C12:0) + Diphosphate  (cytosol)

3. 2-acyl-glycerophospho-glycerol acyltransferase (n-C14:0)
   2-Acyl-sn-glycero-3-phosphoglycerol (n-C14:0) + ATP + Tetradecanoate (n-C14:0) => AMP + Phosphatidylglycerol (ditetradecanoyl, n-C14:0) + Diphosphate  (cytosol)

4. 2-acyl-glycerophospho-glycerol acyltransferase (n-C16:1)
   2-Acyl-sn-glycero-3-phosphoglycerol (n-C16:1) + ATP + Hexadecenoate (n-C16:1) => AMP + Phosphatidylglycerol (dihexadec-9-enoyl, n-C16:1) + Diphosphate  (cytosol)

5. 2-acyl-glycerophospho-glycerol acyltransferase (n-C18:1)
   2-Acyl-sn-glycero-3-phosphoglycerol (n-C18:1) + ATP + Octadecenoate (n-C18:1) => AMP + Phosphatidylglycerol (dioctadec-11-enoyl, n-C18:1) + Diphosphate  (cytosol)

6. Acyl-(acyl carrier protein):phosphate acyltransferase (C18:0)
   H+ + Octadecanoyl-ACP (n-C18:0ACP) + Phosphate => Acyl carrier protein + Octadecanoyl-phosphate (n-C18:0)  (cytosol)

7. Acylphosphatase (C18:0)
   H2O + Octadecanoyl-phosphate (n-C18:0) => 2 H+ + Octadecanoate (n-C18:0) + Phosphate  (cytosol)
   Genes: WP_062299624.1

8. 2-acyl-glycerophospho-glycerol acyltransferase (n-C18:0)
   2-Acyl-sn-glycero-3-phosphoglycerol (n-C18:0) + ATP + Octadecanoate (n-C18:0) => AMP + Phosphatidylglycerol (dioctadecanoyl, n-C18:0) + Diphosphate  (cytosol)

9. Diacylglycerol kinase (n-C16:0), EC 2.7.1.107
   1,2-Diacyl-sn-glycerol (dihexadecanoyl, n-C16:0) + ATP => ADP + H+ + 1,2-dihexadecanoyl-sn-glycerol 3-phosphate  (cytosol)
   Genes: WP_062303097.1

10. CDP-diacylglycerol synthetase (n-C16:0), EC 2.7.7.41
   CTP + H+ + 1,2-dihexadecanoyl-sn-glycerol 3-phosphate => CDP-1,2-dihexadecanoylglycerol + Diphosphate  (cytosol)
   Genes: WP_053223611.1

11. CDPPT160
   CDP-1,2-dihexadecanoylglycerol + Myo-Inositol => CMP + H+ + Phosphatidyl 1D myo inositol  (cytosol)

12. Phosphatidylglycerol synthase (n-C16:0), EC 2.7.8.5
   CDP-1,2-dihexadecanoylglycerol + Glycerol 3-phosphate => CMP + H+ + Phosphatidylglycerophosphate (dihexadecanoyl, n-C16:0)  (cytosol)

13. Phosphatidylglycerol phosphate phosphatase (n-C16:0), EC 3.1.3.27
   H2O + Phosphatidylglycerophosphate (dihexadecanoyl, n-C16:0) => Phosphatidylglycerol (dihexadecanoyl, n-C16:0) + Phosphate  (cytosol)

14. Phosphatidylserine syntase (n-C16:0), EC 2.7.8.8
   CDP-1,2-dihexadecanoylglycerol + L-Serine => CMP + H+ + Phosphatidylserine (dihexadecanoyl, n-C16:0)  (cytosol)
   Genes: WP_062299590.1

15. Phosphatidylserine decarboxylase (n-C16:0), EC 4.1.1.65
   H+ + Phosphatidylserine (dihexadecanoyl, n-C16:0) => CO2 + Phosphatidylethanolamine (dihexadecanoyl, n-C16:0)  (cytosol)
   Genes: WP_053222139.1

16. Diacylglycerol kinase (n-C16:1)
   1,2-Diacyl-sn-glycerol (dihexadec-9-enoyl, n-C16:1) + ATP => ADP + H+ + 1,2-dihexadec-9-enoyl-sn-glycerol 3-phosphate  (cytosol)
   Genes: WP_062303097.1

17. CDP-diacylglycerol synthetase (n-C16:1), EC 2.7.7.41
   CTP + H+ + 1,2-dihexadec-9-enoyl-sn-glycerol 3-phosphate => CDP-1,2-dihexadec-9-enoylglycerol + Diphosphate  (cytosol)
   Genes: WP_053223611.1

18. Phosphatidylserine syntase (n-C16:1), EC 2.7.8.8
   CDP-1,2-dihexadec-9-enoylglycerol + L-Serine => CMP + H+ + Phosphatidylserine (dihexadec-9-enoyl, n-C16:1)  (cytosol)
   Genes: WP_062299590.1

19. Phosphatidylserine decarboxylase (n-C16:1), EC 4.1.1.65
   H+ + Phosphatidylserine (dihexadec-9-enoyl, n-C16:1) => CO2 + Phosphatidylethanolamine (dihexadec-9enoyl, n-C16:1)  (cytosol)
   Genes: WP_053222139.1

20. Diacylglycerol kinase (n-C18:1)
   1,2-Diacyl-sn-glycerol (dioctadec-11-enoyl, n-C18:1) + ATP => ADP + H+ + 1,2-dioctadec-11-enoyl-sn-glycerol 3-phosphate  (cytosol)
   Genes: WP_062303097.1

21. CDP-diacylglycerol synthetase (n-C18:1), EC 2.7.7.41
   CTP + H+ + 1,2-dioctadec-11-enoyl-sn-glycerol 3-phosphate => CDP-1,2-dioctadec-11-enoylglycerol + Diphosphate  (cytosol)
   Genes: WP_053223611.1

22. Phosphatidylserine syntase (n-C18:1), EC 2.7.8.8
   CDP-1,2-dioctadec-11-enoylglycerol + L-Serine => CMP + H+ + Phosphatidylserine (dioctadec-11-enoyl, n-C18:1)  (cytosol)
   Genes: WP_062299590.1

23. Phosphatidylserine decarboxylase (n-C18:1), EC 4.1.1.65
   H+ + Phosphatidylserine (dioctadec-11-enoyl, n-C18:1) => CO2 + Phosphatidylethanolamine (dioctadec-11-enoyl, n-C18:1)  (cytosol)
   Genes: WP_053222139.1

24. Glycerophosphodiester phosphodiesterase (Glycerophosphoglycerol), EC 3.1.4.46
   Glycerophosphoglycerol + H2O => Glycerol + Glycerol 3-phosphate + H+  (cytosol)
   Genes: WP_062300226.1 or WP_062303020.1

25. Glycerol-3-phosphate acyltransferase (C12:0), EC 2.3.1.15
   Dodecanoyl-ACP (n-C12:0ACP) + Glycerol 3-phosphate => 1-dodecanoyl-sn-glycerol 3-phosphate + Acyl carrier protein  (cytosol)

26. 1-tetradecanoyl-sn-glycerol 3-phosphate O-acyltransferase (n-C12:0), EC 2.3.1.51
   1-dodecanoyl-sn-glycerol 3-phosphate + Dodecanoyl-ACP (n-C12:0ACP) => Acyl carrier protein + 1,2-didodecanoyl-sn-glycerol 3-phosphate  (cytosol)
   Genes: WP_062301187.1

27. CDP-diacylglycerol synthetase (n-C12:0), EC 2.7.7.41
   CTP + H+ + 1,2-didodecanoyl-sn-glycerol 3-phosphate => CDP-1,2-didodecanoylglycerol + Diphosphate  (cytosol)
   Genes: WP_053223611.1

28. Phosphatidylserine syntase (n-C12:0), EC 2.7.8.8
   CDP-1,2-didodecanoylglycerol + L-Serine => CMP + H+ + Phosphatidylserine (didodecanoyl, n-C12:0)  (cytosol)
   Genes: WP_062299590.1

29. Phosphatidylserine decarboxylase (n-C12:0), EC 4.1.1.65
   H+ + Phosphatidylserine (didodecanoyl, n-C12:0) => CO2 + Phosphatidylethanolamine (didodecanoyl, n-C12:0)  (cytosol)
   Genes: WP_053222139.1

30. Phosphatidate phosphatase (n-C12:0)
   H2O + 1,2-didodecanoyl-sn-glycerol 3-phosphate => 1,2-Diacyl-sn-glycerol (didodecanoyl, n-C12:0) + Phosphate  (cytosol)

31. Diacylglycerol kinase (n-C12:0)
   1,2-Diacyl-sn-glycerol (didodecanoyl, n-C12:0) + ATP => ADP + H+ + 1,2-didodecanoyl-sn-glycerol 3-phosphate  (cytosol)
   Genes: WP_062303097.1

32. Glycerol-3-phosphate acyltransferase (C14:0), EC 2.3.1.15
   Glycerol 3-phosphate + Myristoyl-ACP (n-C14:0ACP) => 1-tetradecanoyl-sn-glycerol 3-phosphate + Acyl carrier protein  (cytosol)

33. 1-tetradecanoyl-sn-glycerol 3-phosphate O-acyltransferase (n-C14:0), EC 2.3.1.51
   1-tetradecanoyl-sn-glycerol 3-phosphate + Myristoyl-ACP (n-C14:0ACP) => Acyl carrier protein + 1,2-ditetradecanoyl-sn-glycerol 3-phosphate  (cytosol)
   Genes: WP_062301187.1

34. CDP-diacylglycerol synthetase (n-C14:0), EC 2.7.7.41
   CTP + H+ + 1,2-ditetradecanoyl-sn-glycerol 3-phosphate => CDP-1,2-ditetradecanoylglycerol + Diphosphate  (cytosol)
   Genes: WP_053223611.1

35. Phosphatidylserine syntase (n-C14:0)
   CDP-1,2-ditetradecanoylglycerol + L-Serine => CMP + H+ + Phosphatidylserine (ditetradecanoyl, n-C14:0)  (cytosol)
   Genes: WP_062299590.1

36. Phosphatidylserine decarboxylase (n-C14:0)
   H+ + Phosphatidylserine (ditetradecanoyl, n-C14:0) => CO2 + Phosphatidylethanolamine (ditetradecanoyl, n-C14:0)  (cytosol)
   Genes: WP_053222139.1

37. Phosphatidate phosphatase (n-C14:0)
   H2O + 1,2-ditetradecanoyl-sn-glycerol 3-phosphate => 1,2-Diacyl-sn-glycerol (ditetradecanoyl, n-C14:0) + Phosphate  (cytosol)

38. Diacylglycerol kinase (n-C14:0)
   1,2-Diacyl-sn-glycerol (ditetradecanoyl, n-C14:0) + ATP => ADP + H+ + 1,2-ditetradecanoyl-sn-glycerol 3-phosphate  (cytosol)
   Genes: WP_062303097.1

39. Glycerol-3-phosphate acyltransferase (C14:1), EC 2.3.1.15
   Glycerol 3-phosphate + Cis-tetradec-7-enoyl-[acyl-carrier protein] (n-C14:1) => 1-tetradec-7-enoyl-sn-glycerol 3-phosphate + Acyl carrier protein  (cytosol)

40. 1-tetradec-7-enoyl-sn-glycerol 3-phosphate O-acyltransferase (n-C14:1), EC 2.3.1.51
   1-tetradec-7-enoyl-sn-glycerol 3-phosphate + Cis-tetradec-7-enoyl-[acyl-carrier protein] (n-C14:1) => Acyl carrier protein + 1,2-ditetradec-7-enoyl-sn-glycerol 3-phosphate  (cytosol)
   Genes: WP_062301187.1

41. CDP-diacylglycerol synthetase (n-C14:1), EC 2.7.7.41
   CTP + H+ + 1,2-ditetradec-7-enoyl-sn-glycerol 3-phosphate => CDP-1,2-ditetradec-7-enoylglycerol + Diphosphate  (cytosol)

42. Phosphatidylglycerol synthase (n-C14:1)
   CDP-1,2-ditetradec-7-enoylglycerol + Glycerol 3-phosphate => CMP + H+ + Phosphatidylglycerophosphate (ditetradec-7-enoyl, n-C14:1)  (cytosol)

43. Phosphatidylglycerol phosphate phosphatase (n-C14:1)
   H2O + Phosphatidylglycerophosphate (ditetradec-7-enoyl, n-C14:1) => Phosphatidylglycerol (ditetradec-7-enoyl, n-C14:1) + Phosphate  (cytosol)

44. Glycerol-3-phosphate acyltransferase (C16:0), EC 2.3.1.15
   Glycerol 3-phosphate + Palmitoyl-ACP (n-C16:0ACP) => 1-hexadecanoyl-sn-glycerol 3-phosphate + Acyl carrier protein  (cytosol)

45. 1-hexadecanoyl-sn-glycerol 3-phosphate O-acyltransferase (n-C16:0), EC 2.3.1.51
   1-hexadecanoyl-sn-glycerol 3-phosphate + Palmitoyl-ACP (n-C16:0ACP) => Acyl carrier protein + 1,2-dihexadecanoyl-sn-glycerol 3-phosphate  (cytosol)
   Genes: WP_062301187.1

46. Glycerol-3-phosphate acyltransferase (C16:1), EC 2.3.1.15
   Glycerol 3-phosphate + Cis-hexadec-9-enoyl-[acyl-carrier protein] (n-C16:1) => 1-hexadec-9-enoyl-sn-glycerol 3-phosphate + Acyl carrier protein  (cytosol)

47. 1-hexadec-7-enoyl-sn-glycerol 3-phosphate O-acyltransferase (n-C16:1), EC 2.3.1.51
   1-hexadec-9-enoyl-sn-glycerol 3-phosphate + Cis-hexadec-9-enoyl-[acyl-carrier protein] (n-C16:1) => Acyl carrier protein + 1,2-dihexadec-9-enoyl-sn-glycerol 3-phosphate  (cytosol)
   Genes: WP_062301187.1

48. Glycerol-3-phosphate acyltransferase (C18:0), EC 2.3.1.15
   Glycerol 3-phosphate + Octadecanoyl-ACP (n-C18:0ACP) => 1-octadecanoyl-sn-glycerol 3-phosphate + Acyl carrier protein  (cytosol)

49. 1-octadecanoyl-sn-glycerol 3-phosphate O-acyltransferase (n-C18:0), EC 2.3.1.51
   1-octadecanoyl-sn-glycerol 3-phosphate + Octadecanoyl-ACP (n-C18:0ACP) => Acyl carrier protein + 1,2-dioctadecanoyl-sn-glycerol 3-phosphate  (cytosol)
   Genes: WP_062301187.1

50. CDP-diacylglycerol synthetase (n-C18:0), EC 2.7.7.41
   CTP + H+ + 1,2-dioctadecanoyl-sn-glycerol 3-phosphate => CDP-1,2-dioctadecanoylglycerol + Diphosphate  (cytosol)
   Genes: WP_053223611.1

51. Phosphatidylserine syntase (n-C18:0), EC 2.7.8.8
   CDP-1,2-dioctadecanoylglycerol + L-Serine => CMP + H+ + Phosphatidylserine (dioctadecanoyl, n-C18:0)  (cytosol)
   Genes: WP_062299590.1

52. Phosphatidylserine decarboxylase (n-C18:0), EC 4.1.1.65
   H+ + Phosphatidylserine (dioctadecanoyl, n-C18:0) => CO2 + Phosphatidylethanolamine (dioctadecanoyl, n-C18:0)  (cytosol)
   Genes: WP_053222139.1

53. Phosphatidate phosphatase (n-C18:0)
   H2O + 1,2-dioctadecanoyl-sn-glycerol 3-phosphate => 1,2-Diacyl-sn-glycerol (dioctadecanoyl, n-C18:0) + Phosphate  (cytosol)

54. Diacylglycerol kinase (n-C18:0)
   1,2-Diacyl-sn-glycerol (dioctadecanoyl, n-C18:0) + ATP => ADP + H+ + 1,2-dioctadecanoyl-sn-glycerol 3-phosphate  (cytosol)
   Genes: WP_062303097.1

55. Glycerol-3-phosphate acyltransferase (C18:1), EC 2.3.1.15
   Glycerol 3-phosphate + Cis-octadec-11-enoyl-[acyl-carrier protein] (n-C18:1) => 1-octadec-11-enoyl-sn-glycerol 3-phosphate + Acyl carrier protein  (cytosol)

56. 1-octadec-7-enoyl-sn-glycerol 3-phosphate O-acyltransferase (n-C18:1), EC 2.3.1.51
   1-octadec-11-enoyl-sn-glycerol 3-phosphate + Cis-octadec-11-enoyl-[acyl-carrier protein] (n-C18:1) => Acyl carrier protein + 1,2-dioctadec-11-enoyl-sn-glycerol 3-phosphate  (cytosol)
   Genes: WP_062301187.1

57. Glycerol-3-phosphate dehydrogenase (NAD), EC 1.1.1.94
   Glycerol 3-phosphate + NAD+ <=> Dihydroxyacetone phosphate + H+ + NADH  (cytosol)
   Genes: WP_053224904.1 or WP_062302407.1

58. Glycerol 3 phosphate dehydrogenase  menaquinone 7
   Glycerol 3-phosphate + Menaquinone 7 => Dihydroxyacetone phosphate + Menaquinol 7  (cytosol)
   Genes: WP_062300912.1

59. Phosphatidate phosphatase (periplasmic, n-C16:1)
   H2O + 1,2-dihexadec-9-enoyl-sn-glycerol 3-phosphate => 1,2-Diacyl-sn-glycerol (dihexadec-9-enoyl, n-C16:1) + Phosphate  (periplasm)

60. Phospholipase A1 (phosphatidylethanolamine, n-C14:1) (periplasm)
   H2O + Phosphatidylethanolamine (ditetradec-7-enoyl, n-C14:1) => 2-Acyl-sn-glycero-3-phosphoethanolamine (n-C14:1) + H+ + Tetradecenoate (n-C14:1)  (periplasm)

61. Phospholipase A1 (phosphatidylglycerol, n-C12:0) (periplasm)
   H2O + Phosphatidylglycerol (didodecanoyl, n-C12:0) => 2-Acyl-sn-glycero-3-phosphoglycerol (n-C12:0) + Dodecanoate (n-C12:0) + H+  (periplasm)

62. Phospholipase A1 (phosphatidylglycerol, n-C14:0) (periplasm)
   H2O + Phosphatidylglycerol (ditetradecanoyl, n-C14:0) => 2-Acyl-sn-glycero-3-phosphoglycerol (n-C14:0) + H+ + Tetradecanoate (n-C14:0)  (periplasm)

63. Phospholipase A1 (phosphatidylglycerol, n-C16:1) (periplasm)
   H2O + Phosphatidylglycerol (dihexadec-9-enoyl, n-C16:1) => 2-Acyl-sn-glycero-3-phosphoglycerol (n-C16:1) + H+ + Hexadecenoate (n-C16:1)  (periplasm)

64. Phospholipase A1 (phosphatidylglycerol, n-C18:0) (periplasm)
   H2O + Phosphatidylglycerol (dioctadecanoyl, n-C18:0) => 2-Acyl-sn-glycero-3-phosphoglycerol (n-C18:0) + H+ + Octadecanoate (n-C18:0)  (periplasm)

65. Phospholipase A1 (phosphatidylglycerol, n-C18:1) (periplasm)
   H2O + Phosphatidylglycerol (dioctadec-11-enoyl, n-C18:1) => 2-Acyl-sn-glycero-3-phosphoglycerol (n-C18:1) + H+ + Octadecenoate (n-C18:1)  (periplasm)

66. Phospholipase A2 (phosphatidate, n-C12:0) (periplasm), EC 3.1.1.4
   H2O + 1,2-didodecanoyl-sn-glycerol 3-phosphate => 1-dodecanoyl-sn-glycerol 3-phosphate + Dodecanoate (n-C12:0) + H+  (periplasm)

67. Lysophospholipase L1 (2-acylglycerophosphotidate, n-C12:0) (periplasm), EC 3.1.1.5
   1-dodecanoyl-sn-glycerol 3-phosphate + H2O => Dodecanoate (n-C12:0) + Glycerol 3-phosphate + H+  (periplasm)
   Genes: WP_062300882.1

68. Phospholipase A2 (phosphatidate, n-C14:0) (periplasm), EC 3.1.1.4
   H2O + 1,2-ditetradecanoyl-sn-glycerol 3-phosphate => 1-tetradecanoyl-sn-glycerol 3-phosphate + H+ + Tetradecanoate (n-C14:0)  (periplasm)

69. Lysophospholipase L1 (2-acylglycerophosphotidate, n-C14:0) (periplasm), EC 3.1.1.5
   1-tetradecanoyl-sn-glycerol 3-phosphate + H2O => Glycerol 3-phosphate + H+ + Tetradecanoate (n-C14:0)  (periplasm)
   Genes: WP_062300882.1

70. Phospholipase A2 (phosphatidate, n-C14:1) (periplasm), EC 3.1.1.4
   H2O + 1,2-ditetradec-7-enoyl-sn-glycerol 3-phosphate => 1-tetradec-7-enoyl-sn-glycerol 3-phosphate + H+ + Tetradecenoate (n-C14:1)  (periplasm)

71. Lysophospholipase L1 (2-acylglycerophosphotidate, n-C14:1) (periplasm), EC 3.1.1.5
   1-tetradec-7-enoyl-sn-glycerol 3-phosphate + H2O => Glycerol 3-phosphate + H+ + Tetradecenoate (n-C14:1)  (periplasm)
   Genes: WP_062300882.1

72. Phospholipase A2 (phosphatidate, n-C16:0) (periplasm), EC 3.1.1.4
   H2O + 1,2-dihexadecanoyl-sn-glycerol 3-phosphate => 1-hexadecanoyl-sn-glycerol 3-phosphate + H+ + Hexadecanoate (n-C16:0)  (periplasm)

73. Lysophospholipase L1 (2-acylglycerophosphotidate, n-C16:0) (periplasm), EC 3.1.1.5
   1-hexadecanoyl-sn-glycerol 3-phosphate + H2O => Glycerol 3-phosphate + H+ + Hexadecanoate (n-C16:0)  (periplasm)
   Genes: WP_062300882.1

74. Phospholipase A2 (phosphatidate, n-C18:0) (periplasm), EC 3.1.1.4
   H2O + 1,2-dioctadecanoyl-sn-glycerol 3-phosphate => 1-octadecanoyl-sn-glycerol 3-phosphate + H+ + Octadecanoate (n-C18:0)  (periplasm)

75. Lysophospholipase L1 (2-acylglycerophosphotidate, n-C18:0) (periplasm), EC 3.1.1.5
   1-octadecanoyl-sn-glycerol 3-phosphate + H2O => Glycerol 3-phosphate + H+ + Octadecanoate (n-C18:0)  (periplasm)
   Genes: WP_062300882.1

76. Phospholipase A2 (phosphatidate, n-C18:1) (periplasm)
   H2O + 1,2-dioctadec-11-enoyl-sn-glycerol 3-phosphate => 1-octadec-11-enoyl-sn-glycerol 3-phosphate + H+ + Octadecenoate (n-C18:1)  (periplasm)

77. Lysophospholipase L1 (2-acylglycerophosphotidate, n-C18:1) (periplasm)
   1-octadec-11-enoyl-sn-glycerol 3-phosphate + H2O => Glycerol 3-phosphate + H+ + Octadecenoate (n-C18:1)  (periplasm)
   Genes: WP_062300882.1

78. Phospholipase A2 (phosphatidylethanolamine, n-C12:0) (periplasm)
   H2O + Phosphatidylethanolamine (didodecanoyl, n-C12:0) => 1-Acyl-sn-glycero-3-phosphoethanolamine (n-C12:0) + Dodecanoate (n-C12:0) + H+  (periplasm)

79. Lysophospholipase L1 (2-acylglycerophosphoethanolamine, n-C12:0) (periplasm)
   1-Acyl-sn-glycero-3-phosphoethanolamine (n-C12:0) + H2O => Dodecanoate (n-C12:0) + Sn-Glycero-3-phosphoethanolamine + H+  (periplasm)
   Genes: WP_062300882.1

80. Phospholipase A2 (phosphatidylethanolamine, n-C14:0) (periplasm)
   H2O + Phosphatidylethanolamine (ditetradecanoyl, n-C14:0) => 1-Acyl-sn-glycero-3-phosphoethanolamine (n-C14:0) + H+ + Tetradecanoate (n-C14:0)  (periplasm)

81. Lysophospholipase L1 (2-acylglycerophosphoethanolamine, n-C14:0) (periplasm)
   1-Acyl-sn-glycero-3-phosphoethanolamine (n-C14:0) + H2O => Sn-Glycero-3-phosphoethanolamine + H+ + Tetradecanoate (n-C14:0)  (periplasm)
   Genes: WP_062300882.1

82. Phospholipase A2 (phosphatidylethanolamine, n-C16:0) (periplasm)
   H2O + Phosphatidylethanolamine (dihexadecanoyl, n-C16:0) => 1-Acyl-sn-glycero-3-phosphoethanolamine (n-C16:0) + H+ + Hexadecanoate (n-C16:0)  (periplasm)

83. Lysophospholipase L1 (2-acylglycerophosphoethanolamine, n-C16:0) (periplasm)
   1-Acyl-sn-glycero-3-phosphoethanolamine (n-C16:0) + H2O => Sn-Glycero-3-phosphoethanolamine + H+ + Hexadecanoate (n-C16:0)  (periplasm)
   Genes: WP_062300882.1

84. Phospholipase A2 (phosphatidylethanolamine, n-C16:1) (periplasm)
   H2O + Phosphatidylethanolamine (dihexadec-9enoyl, n-C16:1) => 1-Acyl-sn-glycero-3-phosphoethanolamine (n-C16:1) + H+ + Hexadecenoate (n-C16:1)  (periplasm)

85. Lysophospholipase L1 (2-acylglycerophosphoethanolamine, n-C16:1) (periplasm)
   1-Acyl-sn-glycero-3-phosphoethanolamine (n-C16:1) + H2O => Sn-Glycero-3-phosphoethanolamine + H+ + Hexadecenoate (n-C16:1)  (periplasm)
   Genes: WP_062300882.1

86. Phospholipase A2 (phosphatidylethanolamine, n-C18:0) (periplasm)
   H2O + Phosphatidylethanolamine (dioctadecanoyl, n-C18:0) => 1-Acyl-sn-glycero-3-phosphoethanolamine (n-C18:0) + H+ + Octadecanoate (n-C18:0)  (periplasm)

87. Lysophospholipase L1 (2-acylglycerophosphoethanolamine, n-C18:0) (periplasm)
   1-Acyl-sn-glycero-3-phosphoethanolamine (n-C18:0) + H2O => Sn-Glycero-3-phosphoethanolamine + H+ + Octadecanoate (n-C18:0)  (periplasm)
   Genes: WP_062300882.1

88. Phospholipase A2 (phosphatidylglycerol, n-C14:1) (periplasm)
   H2O + Phosphatidylglycerol (ditetradec-7-enoyl, n-C14:1) => 1-Acyl-sn-glycero-3-phosphoglycerol (n-C14:1) + H+ + Tetradecenoate (n-C14:1)  (periplasm)

89. Lysophospholipase L1 (2-acylglycerophosphoglycerol, n-C14:1) (periplasm)
   1-Acyl-sn-glycero-3-phosphoglycerol (n-C14:1) + H2O => Glycerophosphoglycerol + H+ + Tetradecenoate (n-C14:1)  (periplasm)
   Genes: WP_062300882.1

90. Glycerophosphodiester phosphodiesterase (Glycerophosphoglycerol), EC 3.1.4.46
   Glycerophosphoglycerol + H2O => Glycerol + Glycerol 3-phosphate + H+  (periplasm)

91. Phospholipase A2 (phosphatidylglycerol, n-C16:0) (periplasm)
   H2O + Phosphatidylglycerol (dihexadecanoyl, n-C16:0) => 1-Acyl-sn-glycero-3-phosphoglycerol (n-C16:0) + H+ + Hexadecanoate (n-C16:0)  (periplasm)

92. Lysophospholipase L1 (2-acylglycerophosphoglycerol, n-C16:0) (periplasm)
   1-Acyl-sn-glycero-3-phosphoglycerol (n-C16:0) + H2O => Glycerophosphoglycerol + H+ + Hexadecanoate (n-C16:0)  (periplasm)
   Genes: WP_062300882.1